A KEGG organism pathway
Organism: Thalassovita mediterranea (Prokaryotes > Bacteria > Alphaproteobacteria > Thalassovita)
The steps and any description are KEGG's general ones. This genome's genes are matched to them by orthology.

Reaction sequence 1:
1. Propanoyl-CoA => (S)-Methylmalonyl-CoA. ATP + Propanoyl-CoA + HCO3- <=> ADP + Orthophosphate + (S)-Methylmalonyl-CoA (R01859, EC 6.4.1.3). Catalysed by propionyl-CoA carboxylase alpha subunit: KUV46_00845; propionyl-CoA carboxylase beta subunit: KUV46_00950.
2. (S)-Methylmalonyl-CoA <=> (R)-Methylmalonyl-CoA. (R)-Methylmalonyl-CoA <=> (S)-Methylmalonyl-CoA (R02765, EC 5.1.99.1). Catalysed by methylmalonyl-CoA/ethylmalonyl-CoA epimerase: mce (KUV46_13635).
3. (R)-Methylmalonyl-CoA <=> Succinyl-CoA (R00833, EC 5.4.99.2). Catalysed by methylmalonyl-CoA mutase: scpA (KUV46_11670), KUV46_11680.

Reaction sequence 2 (genes listed for only part of it):
1. L-Leucine <=> 4-Methyl-2-oxopentanoate. L-Leucine + 2-Oxoglutarate <=> 4-Methyl-2-oxopentanoate + L-Glutamate (R01090, EC 2.6.1.42). Catalysed by branched-chain amino acid aminotransferase: KUV46_07310, KUV46_09505.
2. 4-Methyl-2-oxopentanoate + Enzyme N6-(lipoyl)lysine => [Dihydrolipoyllysine-residue (2-methylpropanoyl)transferase] S-(3-methylbutanoyl)dihydrolipoyllysine. Reaction R07601 then R07602. No gene is listed for this step.
3. [Dihydrolipoyllysine-residue (2-methylpropanoyl)transferase] S-(3-methylbutanoyl)dihydrolipoyllysine => 3-Methylbutanoyl-CoA + Enzyme N6-(dihydrolipoyl)lysine. Reaction R04097. No gene is listed for this step.
4. Enzyme N6-(dihydrolipoyl)lysine => Enzyme N6-(lipoyl)lysine. Enzyme N6-(dihydrolipoyl)lysine + NAD+ <=> Enzyme N6-(lipoyl)lysine + NADH + H+ (R07618, EC 1.8.1.4). Catalysed by dihydrolipoyl dehydrogenase: lpdA (KUV46_03985), KUV46_06795, lpdA (KUV46_13435).
5. From the product of step 3: 3-Methylbutanoyl-CoA => 3-Methylcrotonyl-CoA. 3-Methylbutanoyl-CoA + FAD <=> 3-Methylcrotonyl-CoA + FADH2 (R04095, EC 1.3.8.4, 1.3.8.7). Catalysed by acyl-CoA dehydrogenase: KUV46_01295, KUV46_03185, KUV46_09665, KUV46_10335, KUV46_11345, KUV46_11875, KUV46_12540, KUV46_14370; isovaleryl-CoA dehydrogenase: KUV46_00810.
6. 3-Methylcrotonyl-CoA => 3-Methylglutaconyl-CoA. ATP + 3-Methylcrotonyl-CoA + HCO3- <=> ADP + Orthophosphate + 3-Methylglutaconyl-CoA (R04138, EC 6.4.1.4). Catalysed by 3-methylcrotonyl-CoA carboxylase alpha subunit: KUV46_00750; 3-methylcrotonyl-CoA carboxylase beta subunit: KUV46_00775.
7. 3-Methylglutaconyl-CoA <=> (S)-3-Hydroxy-3-methylglutaryl-CoA. (S)-3-Hydroxy-3-methylglutaryl-CoA <=> 3-Methylglutaconyl-CoA + H2O (R02085, EC 4.2.1.18). Catalysed by methylglutaconyl-CoA hydratase: KUV46_00760.
8. (S)-3-Hydroxy-3-methylglutaryl-CoA => Acetoacetate. (S)-3-Hydroxy-3-methylglutaryl-CoA <=> Acetyl-CoA + Acetoacetate (R01360, EC 4.1.3.4). Catalysed by hydroxymethylglutaryl-CoA lyase: KUV46_03890.

Further reactions:
* L-Leucine <=> 4-Methyl-2-oxopentanoate. L-Leucine + H2O + NAD+ <=> 4-Methyl-2-oxopentanoate + Ammonia + NADH + H+ (R01088, EC 1.4.1.9). Catalysed by leucine dehydrogenase: KUV46_12895.
* (S)-2-Methylbutanoyl-CoA => 2-Methylbut-2-enoyl-CoA. (S)-2-Methylbutanoyl-CoA + Acceptor <=> 2-Methylbut-2-enoyl-CoA + Reduced acceptor (R03172, EC 1.3.8.7). Catalysed by acyl-CoA dehydrogenase: KUV46_01295, KUV46_03185, KUV46_09665, KUV46_10335, KUV46_11345, KUV46_11875, KUV46_12540, KUV46_14370.
* 2-Methylbut-2-enoyl-CoA => (2S,3S)-3-Hydroxy-2-methylbutanoyl-CoA. (2S,3S)-3-Hydroxy-2-methylbutanoyl-CoA <=> 2-Methylbut-2-enoyl-CoA + H2O (R04204, EC 4.2.1.17). Catalysed by enoyl-CoA hydratase: KUV46_03700; 3-hydroxyacyl-CoA dehydrogenase / enoyl-CoA hydratase / 3-hydroxybutyryl-CoA epimerase: KUV46_03020, KUV46_04255.
* (2S,3S)-3-Hydroxy-2-methylbutanoyl-CoA <=> 2-Methylacetoacetyl-CoA. (2S,3S)-3-Hydroxy-2-methylbutanoyl-CoA + NAD+ <=> 2-Methylacetoacetyl-CoA + NADH + H+ (R04203, EC 1.1.1.35). Catalysed by 3-hydroxyacyl-CoA dehydrogenase / enoyl-CoA hydratase / 3-hydroxybutyryl-CoA epimerase: KUV46_03020, KUV46_04255.
* Acetyl-CoA <=> Acetoacetyl-CoA. 2 Acetyl-CoA <=> CoA + Acetoacetyl-CoA (R00238, EC 2.3.1.9). Catalysed by acetyl-CoA C-acetyltransferase: KUV46_00005, KUV46_01325, KUV46_02050, KUV46_03015, KUV46_04245, KUV46_08800, KUV46_12260.
* 2-Methylpropanoyl-CoA => 2-Methylprop-2-enoyl-CoA. 2-Methylpropanoyl-CoA + Acceptor <=> 2-Methylprop-2-enoyl-CoA + Reduced acceptor (R02661, EC 1.3.8.7). Catalysed by acyl-CoA dehydrogenase: KUV46_01295, KUV46_03185, KUV46_09665, KUV46_10335, KUV46_11345, KUV46_11875, KUV46_12540, KUV46_14370.
* 2-Methylprop-2-enoyl-CoA => (S)-3-Hydroxyisobutyryl-CoA. 2-Methylprop-2-enoyl-CoA + H2O <=> (S)-3-Hydroxyisobutyryl-CoA (R04224, EC 4.2.1.17). Catalysed by enoyl-CoA hydratase: KUV46_03700; 3-hydroxyacyl-CoA dehydrogenase / enoyl-CoA hydratase / 3-hydroxybutyryl-CoA epimerase: KUV46_03020, KUV46_04255.
* (S)-3-Hydroxyisobutyrate <=> (S)-Methylmalonate semialdehyde. (S)-3-Hydroxyisobutyrate + NAD+ <=> (S)-Methylmalonate semialdehyde + NADH + H+ (R05066, EC 1.1.1.31). Catalysed by 3-hydroxyisobutyrate dehydrogenase: mmsB (KUV46_10255).
* (S)-Methylmalonate semialdehyde => Methylmalonate. (S)-Methylmalonate semialdehyde + NAD+ + H2O <=> Methylmalonate + NADH + H+ (R03869, EC 1.2.1.3). Catalysed by aldehyde dehydrogenase (NAD+): KUV46_03595.
* 3-Methylcrotonyl-CoA <=> 3-Hydroxyisovaleryl-CoA. 3-Hydroxyisovaleryl-CoA <=> 3-Methylcrotonyl-CoA + H2O (R04137, EC 4.2.1.17). Catalysed by enoyl-CoA hydratase: KUV46_03700; 3-hydroxyacyl-CoA dehydrogenase / enoyl-CoA hydratase / 3-hydroxybutyryl-CoA epimerase: KUV46_03020, KUV46_04255.
* Acetoacetate <=> Acetoacetyl-CoA. Succinyl-CoA + Acetoacetate <=> Succinate + Acetoacetyl-CoA (R00410, EC 2.8.3.5). Catalysed by 3-oxoacid CoA-transferase subunit A: KUV46_12280; 3-oxoacid CoA-transferase subunit B: KUV46_12275.
* L-Valine <=> 3-Methyl-2-oxobutanoic acid. L-Valine + 2-Oxoglutarate <=> 3-Methyl-2-oxobutanoic acid + L-Glutamate (R01214, EC 2.6.1.42). Catalysed by branched-chain amino acid aminotransferase: KUV46_07310, KUV46_09505.
* L-Valine <=> 3-Methyl-2-oxobutanoic acid. L-Valine + H2O + NAD+ <=> 3-Methyl-2-oxobutanoic acid + Ammonia + NADH + H+ (R01434, EC 1.4.1.9). Catalysed by leucine dehydrogenase: KUV46_12895.
* 2-Methyl-3-oxopropanoate => Propanoyl-CoA. 2-Methyl-3-oxopropanoate + CoA + NAD+ <=> Propanoyl-CoA + CO2 + NADH + H+ (R00922, EC 1.2.1.27). Catalysed by malonate-semialdehyde dehydrogenase (acetylating) / methylmalonate-semialdehyde dehydrogenase: KUV46_10235.
* L-Isoleucine <=> (S)-3-Methyl-2-oxopentanoic acid. L-Isoleucine + 2-Oxoglutarate <=> (S)-3-Methyl-2-oxopentanoic acid + L-Glutamate (R02199, EC 2.6.1.42). Catalysed by branched-chain amino acid aminotransferase: KUV46_07310, KUV46_09505.

Name of this pathway: Valine, leucine and isoleucine degradation - Thalassovita mediterranea
KEGG pathway tmd00280
Class: Metabolism > Amino acid metabolism

Modules complete in this genome:
* Propanoyl-CoA metabolism, propanoyl-CoA => succinyl-CoA (M00741)
